Nitrate reduction (denitrification) in Arthrobacter echini

Class: Nitrogen metabolism. Proteins placed by automatic annotation (unreviewed entries).

Sub-pathway: dinitrogen from nitrate
Step 2 of 4: nitrite reductase (NO-forming) (EC 1.7.2.1). Genes: E8P82_14345 (A0A4V3Z507)
  nitric oxide + Fe(III)-[cytochrome c] + H2O = Fe(II)-[cytochrome c] + nitrite + 2 H(+) [RHEA:15233]

Not placed at a step:
Other members. Genes: FQ377_13085 (A0A5D0XKW1)
